# Other types of O-glycan biosynthesis - Patella vulgata (common limpet)
KEGG pathway pvul00514
Organism: Patella vulgata (common limpet) (Eukaryotes > Animals > other Protostomes > Mollusks)
Derived from the reference map by orthology, which does not show that the pathway is active here.
Only part of this genome's gene assignments is listed here.
Class: Metabolism > Glycan biosynthesis and metabolism

[Reactions]
- UDP-alpha-D-galactose + Procollagen 5-hydroxy-L-lysine <=> UDP + 5-(D-Galactosyloxy)-L-lysine-procollagen (R03380, EC 2.4.1.50). Catalysed by collagen beta-1,O-galactosyltransferase: 126808434; lysyl hydroxylase/galactosyltransferase/glucosyltransferase: 126828860.
- UDP-glucose + 5-(D-Galactosyloxy)-L-lysine-procollagen <=> UDP + 1,2-D-Glucosyl-5-D-(galactosyloxy)-L-lysine-procollagen (R04491, EC 2.4.1.66). Catalysed by lysyl hydroxylase/galactosyltransferase/glucosyltransferase: 126828860.
- UDP-N-acetyl-D-galactosamine + [Protein]-L-serine <=> UDP + Tn antigen (R05907, EC 2.4.1.41). Catalysed by polypeptide N-acetylgalactosaminyltransferase: 126832003.
- UDP-D-xylose + G13051 <=> UDP + G03532 (R09290, EC 2.4.2.42). Catalysed by UDP-D-xylose:beta-D-glucoside alpha-1,3-D-xylosyltransferase: 126810972.
- GDP-L-fucose + [Protein]-L-serine <=> GDP + G13052 (R09295, EC 2.4.1.221). Catalysed by peptide-O-fucosyltransferase: 126808497.
- UDP-N-acetyl-D-glucosamine + G13052 <=> UDP + G13053 (R09296, EC 2.4.1.222). Catalysed by fringe: 126809664.
- UDP-D-galactose + G13053 <=> UDP + G13054 (R09299, EC 2.4.1.-). Catalysed by beta-1,4-galactosyltransferase 1: 126811034, 126811036; beta-1,4-galactosyltransferase 2: 126810746; beta-1,4-galactosyltransferase 3: 126831589.
- UDP-N-acetyl-D-glucosamine + [Protein]-L-serine <=> UDP + G12573 (R09304, EC 2.4.1.255). Catalysed by protein O-GlcNAc transferase: 126829514; EGF domain-specific O-GlcNAc transferase: 126828711.
- UDP-D-glucose + [Protein]-L-serine <=> UDP + G13051 (R09315, EC 2.4.1.376). Catalysed by EGF-domain serine glucosyl/xylosyltransferase: 126828806.
- UDP-D-glucose + G13052 <=> UDP + G10981 (R09316, EC 2.4.1.-). Catalysed by UDP-glucose:O-linked fucose beta-1,3-glucosyltransferase: 126824416.
- UDP-D-xylose + G03532 <=> UDP + G10913 (R12637, EC 2.4.2.62). Catalysed by xylosyl alpha-1,3-xylosyltransferase: 126828229.

[Other genes on the map]
- 126809951: peptide-O-fucosyltransferase [K11257; EC 2.4.1.221]
